Aromatic Compounds Degradation, B Ketoadipate pathway in Nitrincola lacisaponensis 4CA
Subsystem of EMBL GEMs Nitrincola lacisaponensis 4CA, a genome-scale metabolic model of Nitrincola lacisaponensis 4CA. It holds 5 reactions and 1 gene.
The model file names no subsystems; reactions are grouped by the subsystem or pathway that their identifiers have in BiGG, VMH, KEGG or MetaCyc, so a group may be only a fragment of its pathway.

1. Catechol 1,2-dioxygenase;, EC 1.13.11.1
   O2 + Catechol -> 2 H+ + Cis,cis-Muconate  (cytosol)

2. Muconate cycloisomerase, EC 5.5.1.1
   H+ + Cis,cis-Muconate <-> Mucolactone  (cytosol)

3. Mucolactone isomerase, EC 5.3.3.4
   Mucolactone <-> 5-Oxo-4,5-dihydrofuran-2-acetate  (cytosol)

4. 3-oxoadipate enol-lactone hydrolase, EC 3.1.1.24
   H2O + 5-Oxo-4,5-dihydrofuran-2-acetate -> H+ + 3-Oxoadipate  (cytosol)
   Genes: WP_036549917.1

5. 3-oxoadipate CoA-transferase, EC 2.8.3.6
   Succinyl-CoA + 3-Oxoadipate -> 3-Oxoadipyl-CoA + Succinate  (cytosol)